One subsystem of Gut microbiome atlas model msp_0233, a genome-scale metabolic model of unclassified Lachnoclostridium (metagenomic species pangenome msp_0233): 12 reactions.
The model file names no subsystems; reactions are grouped by the subsystem or pathway that their identifiers have in BiGG, VMH, KEGG or MetaCyc, so a group may be only a fragment of its pathway.

1. L-Arogenate hydro-lyase (decarboxylating), EC 4.2.1.51, 4.2.1.91
   H+ + Pretyrosine => H2O + CO2 + L-Phenylalanine  (cytosol)

2. L-Aspartate:2-oxoglutarate aminotransferase, EC 2.6.1.57, 2.6.1.78
   Oxaloacetate + Pretyrosine <=> L-Aspartate + Prephenate  (cytosol)

3. Prephenate hydro-lyase (decarboxylating), EC 4.2.1.51, 4.2.1.91
   H+ + Prephenate => H2O + CO2 + Phenylpyruvate  (cytosol)

4. Prephenate:NAD+ oxidoreductase(decarboxylating), EC 1.3.1.12, 1.3.1.43, 1.3.1.52
   NAD + Prephenate => NADH + CO2 + p-hydroxyphenylpyruvate  (cytosol)

5. Phosphoenolpyruvate:D-erythrose-4-phosphate, EC 2.5.1.54, 4.1.2.15
   H2O + Phosphoenolpyruvate + D-Erythrose4-phosphate => Phosphate + H+ + DAHP  (cytosol)

6. 2-Dehydro-3-deoxy-D-arabino-heptonate 7-phosphate phosphate-lyase, EC 4.2.3.4, 4.6.1.3
   DAHP => Phosphate + H+ + 5-Dehydroquinate  (cytosol)

7. 3-Dehydroquinate hydro-lyase, EC 4.2.1.10
   5-Dehydroquinate => H2O + 3-Dehydroshikimate  (cytosol)

8. Shikimate:NADP+ 5-oxidoreductase, EC 1.1.1.25, 1.1.1.282
   NADP + Shikimate <=> NADPH + H+ + 3-Dehydroshikimate  (cytosol)

9. ATP:shikimate 3-phosphotransferase, EC 2.7.1.71
   ATP + Shikimate => ADP + 3-phosphoshikimate  (cytosol)

10. Phosphoenolpyruvate:3-phosphoshikimate, EC 2.5.1.19
   Phosphoenolpyruvate + 3-phosphoshikimate <=> Phosphate + H+ + 5-O--1-Carboxyvinyl-3-phosphoshikimate  (cytosol)

11. 5-O-(1-Carboxyvinyl)-3-phosphoshikimate phosphate-lyase, EC 4.2.3.5
   5-O--1-Carboxyvinyl-3-phosphoshikimate => Phosphate + H+ + Chorismate  (cytosol)

12. Chorismate pyruvatemutase, EC 5.4.99.5
   Chorismate => Prephenate  (cytosol)

Subsystem: Phenylalanine, tyrosine and tryptophan biosynthesis